Lipoprotein biosynthesis (diacylglyceryl transfer) in Thermocrinis minervae

Class: Protein modification. Proteins placed by automatic annotation (unreviewed entries).

Member: phosphatidylglycerol--prolipoprotein diacylglyceryl transferase (EC 2.5.1.145). Genes: lgt (SAMN05444391_1199, A0A1M6SWV9)
  L-cysteinyl-[prolipoprotein] + a 1,2-diacyl-sn-glycero-3-phospho-(1'-sn-glycerol) = an S-1,2-diacyl-sn-glyceryl-L-cysteinyl-[prolipoprotein] + sn-glycerol 1-phosphate + H(+) [RHEA:56712]
